Cysteine biosynthesis in Aquiluna borgnonia 15G-AUS-rot

Genome GCF_013283855.1 (Actinomycetota); 3 of 8 orthologous groups present.

- CysJ, Sulfite reductase alpha subunit (flavoprotein) (COG0369; EC 1.8.1.2): HRU87_RS05755 (WP_173493966.1, 148 aa)
- CysE, Serine acetyltransferase (COG1045; EC 2.3.1.30): HRU87_RS02040 (WP_173493302.1, 176 aa)
- CysK, Cysteine synthase (COG0031; EC 2.5.1.47): HRU87_RS02045 (WP_173493303.1, 316 aa)
Not found in this genome: CysN (COG2895), MET3 (COG2046), CysC (COG0529), CysH (COG0175), CysI (COG0155)
